One subsystem of EMBL GEMs Azospirillum humicireducens SgZ 5, a genome-scale metabolic model of Azospirillum humicireducens SgZ 5: 14 reactions and 22 genes.
The model file names no subsystems; reactions are grouped by the subsystem or pathway that their identifiers have in BiGG, VMH, KEGG or MetaCyc, so a group may be only a fragment of its pathway.

1. Cytochrome oxidase bo3 (ubiquinol-8: 4 protons) (periplasm)
   4 H+ [cytosol] + 0.5 O2 [cytosol] + Ubiquinol-8 [cytosol] → H2O [cytosol] + Ubiquinone-8 [cytosol] + 4 H+ [periplasm]
   Genes: WP_063635951.1 and WP_063635952.1 and WP_063636307.1 and WP_082860880.1

2. Glycerol-3-phosphate dehydrogenase (ubiquinone-8)
   Glycerol 3-phosphate + Ubiquinone-8 → Dihydroxyacetone phosphate + Ubiquinol-8  (cytosol)
   Genes: WP_063635838.1

3. L-Lactate dehydrogenase (ubiquinone), EC 1.1.2.3
   L-Lactate + Ubiquinone-8 → Pyruvate + Ubiquinol-8  (cytosol)
   Genes: WP_063635877.1 and WP_063635878.1 and WP_063635879.1

4. L-Lactate dehydrogenase (menaquinone), EC 1.1.2.3
   L-Lactate + Menaquinone 8 → Menaquinol 8 + Pyruvate  (cytosol)
   Genes: WP_063635877.1 and WP_063635878.1 and WP_063635879.1

5. NADH dehydrogenase (menaquinone-8 & 0 protons)
   H+ + Menaquinone 8 + Nicotinamide adenine dinucleotide - reduced → Menaquinol 8 + Nicotinamide adenine dinucleotide  (cytosol)
   Genes: WP_063633684.1

6. NADH dehydrogenase (ubiquinone-8 )
   H+ + Nicotinamide adenine dinucleotide - reduced + Ubiquinone-8 → Nicotinamide adenine dinucleotide + Ubiquinol-8  (cytosol)
   Genes: WP_063633684.1

7. NADPH Quinone Reductase (Ubiquinone-8)
   H+ + Nicotinamide adenine dinucleotide phosphate - reduced + Ubiquinone-8 → Nicotinamide adenine dinucleotide phosphate + Ubiquinol-8  (cytosol)
   Genes: WP_063635630.1

8. Nitrite Reductase (NADH), EC 1.7.1.4
   5 H+ + 3 Nicotinamide adenine dinucleotide - reduced + Nitrite → 2 H2O + 3 Nicotinamide adenine dinucleotide + Ammonium  (cytosol)
   Genes: WP_063635959.1 and WP_063636309.1

9. QRr
   H+ + Nicotinamide adenine dinucleotide phosphate - reduced + Ubiquinone → Nicotinamide adenine dinucleotide phosphate + Ubiquinol  (cytosol)
   Genes: WP_063634598.1

10. Thioredoxin reductase (NADPH), EC 1.8.1.9
   H+ + Nicotinamide adenine dinucleotide phosphate - reduced + Oxidized thioredoxin → Nicotinamide adenine dinucleotide phosphate + Reduced thioredoxin  (cytosol)
   Genes: WP_063635050.1 or WP_063635379.1 or WP_063636024.1 or WP_082860767.1 or (WP_063635379.1 and WP_063636018.1) or (WP_063635379.1 and WP_082860767.1)

11. CYO1a
   2 H+ [cytosol] + 2 Ferricytochrome c [cytosol] + Ubiquinol [cytosol] → 2 H+ [extracellular space] + 2 Ferrocytochrome c C42H53FeN8O6S2 [cytosol] + Ubiquinone [cytosol]

12. CYO1b
   0.5 O2 + 2 Ferrocytochrome c C42H53FeN8O6S2 → H2O + 2 Ferricytochrome c  (cytosol)
   Genes: WP_044549802.1 and WP_063634626.1 and WP_063634629.1 and WP_063636150.1

13. NADH dehydrogenase (demethylmenaquinone-8 & 0 protons)
   2-Demethylmenaquinone 8 + H+ + Nicotinamide adenine dinucleotide - reduced → 2-Demethylmenaquinol 8 + Nicotinamide adenine dinucleotide  (cytosol)
   Genes: WP_063633684.1

14. Tetrathionate Dehydrogenase Demethylmenaquinol 8 periplasm
   2-Demethylmenaquinol 8 [cytosol] + Tetrathionate [periplasm] → 2-Demethylmenaquinone 8 [cytosol] + 2 H+ [periplasm] + 2 Thiosulfate [periplasm]

Subsystem: Oxidative Phosphorylation